L-phenylalanine degradation in Luteimonas terrae

Class: Amino-acid degradation. Proteins placed by automatic annotation (unreviewed entries).

Sub-pathway: acetoacetate and fumarate from L-phenylalanine
Step 1 of 6: phenylalanine 4-monooxygenase (EC 1.14.16.1). Genes: E2F49_15120 (A0A4V3AN23)
  (6R)-L-erythro-5,6,7,8-tetrahydrobiopterin + L-phenylalanine + O2 = (4aS,6R)-4a-hydroxy-L-erythro-5,6,7,8-tetrahydrobiopterin + L-tyrosine [RHEA:20273]
Step 4 of 6: homogentisate 1,2-dioxygenase (EC 1.13.11.5). Genes: hmgA (E2F49_12065, A0A4R5U7C3)
  homogentisate + O2 = 4-maleylacetoacetate + H(+) [RHEA:15449]
